Purine salvage in Simiduia agarivorans SA1 DSM 21679

Genome GCF_000305785.2 (Gammaproteobacteria); 2 of 5 orthologous groups present.

- XapA, Purine nucleoside phosphorylase (COG0005; EC 2.4.2.1): M5M_RS01195 (WP_015045642.1, 246 aa)
- HptA, Hypoxanthine-guanine phosphoribosyltransferase (COG0634; EC 2.4.2.8): M5M_RS01190 (WP_015045641.1, 184 aa)
Not found in this genome: DeoD (COG0813), Apt (COG0503), Hpt1 (COG2236)
